LPS lipid A biosynthesis in Antricoccus suffuscus

Class: Bacterial outer membrane biogenesis. Proteins placed by automatic annotation (unreviewed entries).

Member: UDP-N-acetylglucosamine diphosphorylase (EC 2.7.7.23); glucosamine-1-phosphate N-acetyltransferase (EC 2.3.1.157). Genes: glmU (CLV47_10755, A0A2T1A0S9)
  N-acetyl-alpha-D-glucosamine 1-phosphate + UTP + H(+) = UDP-N-acetyl-alpha-D-glucosamine + diphosphate [RHEA:13509]
  alpha-D-glucosamine 1-phosphate + acetyl-CoA = N-acetyl-alpha-D-glucosamine 1-phosphate + CoA + H(+) [RHEA:13725]
